Folate biosynthesis in Proteiniphilum saccharofermentans M36

Genome GCF_900095135.1 (Bacteroidota); 8 of 9 orthologous groups present.

- FolE, GTP cyclohydrolase I (COG0302; EC 3.5.4.16): PSM36_RS11815 (WP_076931062.1, 190 aa)
  GTP + H2O = 7,8-dihydroneopterin 3'-triphosphate + formate + H(+)
- NIF3, GTP cyclohydrolase II (COG0327; EC 3.5.4.16): PSM36_RS04195 (WP_076929121.1, 364 aa)
  GTP + H2O = 7,8-dihydroneopterin 3'-triphosphate + formate + H(+)
- PhoA, Alkaline phosphatase (COG1785; EC 3.1.3.1): PSM36_RS00180 (WP_076931948.1, 363 aa), PSM36_RS01255 (WP_076931967.1, 542 aa)
  a phosphate monoester + H2O = an alcohol + phosphate
- FolB, Dihydroneopterin aldolase (COG1539; EC 4.1.2.25): PSM36_RS13590 (WP_076931384.1, 117 aa)
  7,8-dihydroneopterin = 6-hydroxymethyl-7,8-dihydropterin + glycolaldehyde
- FolK, 7,8-dihydro-6-hydroxymethylpterin-pyrophosphokinase (COG0801; EC 2.7.6.3): PSM36_RS09000 (WP_076930626.1, 160 aa), PSM36_RS10235 (WP_161947566.1, 148 aa)
  6-hydroxymethyl-7,8-dihydropterin + ATP = (7,8-dihydropterin-6-yl)methyl diphosphate + AMP + H(+)
- FolP, Dihydropteroate synthase (COG0294; EC 2.5.1.15): PSM36_RS01735 (WP_076928518.1, 278 aa)
  (7,8-dihydropterin-6-yl)methyl diphosphate + 4-aminobenzoate = 7,8-dihydropteroate + diphosphate
- FolC, Folylpolyglutamate synthase/Dihydrofolate synthase (COG0285; EC 6.3.2.12;EC 6.3.2.17): PSM36_RS09835 (WP_076930753.1, 429 aa)
  7,8-dihydropteroate + L-glutamate + ATP = 7,8-dihydrofolate + ADP + phosphate + H(+); (6S)-5,6,7,8-tetrahydrofolyl-(gamma-L-Glu)(n) + L-glutamate + ATP = (6S)-5,6,7,8-tetrahydrofolyl-(gamma-L-Glu)(n+1) + ADP + phosphate + H(+)
- FolA, Dihydrofolate reductase (COG0262; EC 1.5.1.3): PSM36_RS09860 (WP_092118428.1, 169 aa)
  (6S)-5,6,7,8-tetrahydrofolate + NADP(+) = 7,8-dihydrofolate + NADPH + H(+)
Not found in this genome: FolE2 (COG1469)
